Cell cycle organisation
Miscanthus sinensis, MapMan bin assignment (PLAZA 5.0)

Identifier: 13
Child terms with annotated genes: Cell cycle organisation > cell cycle control (171); Cell cycle organisation > DNA replication (198); Cell cycle organisation > mitosis and meiosis (313); Cell cycle organisation > cytokinesis (182); Cell cycle organisation > organellar DNA replication (51); Cell cycle organisation > organelle division (59); Cell cycle organisation > germline development (33)

Cell cycle organisation > cell cycle control (171):
Misin01G077700, Misin01G097600, Misin01G136800, Misin01G151800, Misin01G156800, Misin01G204300, Misin01G212200, Misin01G264400, Misin01G266900, Misin01G278400, Misin01G279300, Misin01G291700, Misin01G329500, Misin01G345400, Misin01G420000, Misin01G429400, Misin01G446700, Misin01G473800, Misin01G479000, Misin01G482800, Misin01G508000, Misin01G515000, Misin01G516800, Misin02G077400, Misin02G085300,
Misin02G138900, Misin02G144000, Misin02G192500, Misin02G207800, Misin02G255400, Misin02G322900, Misin02G420000, Misin02G422900, Misin02G437800, Misin02G472400, Misin02G476900, Misin02G480500, Misin02G487100, Misin02G509200, Misin03G115000, Misin03G158800, Misin03G197500, Misin03G200700, Misin03G215400, Misin03G217700, Misin03G259400, Misin03G329300, Misin03G336300, Misin03G357400, Misin04G136300,
Misin04G209300, Misin04G212400, Misin04G235900, Misin04G237900, Misin04G269900, Misin04G319500, Misin04G360200, Misin05G035200, Misin05G046300, Misin05G085100, Misin05G131500, Misin05G157700, Misin05G216800, Misin05G276100, Misin05G304500, Misin05G341700, Misin06G029000, Misin06G114600, Misin06G186000, Misin06G215400, Misin06G266300, Misin06G269900, Misin06G294900, Misin06G319800, Misin07G023600,
Misin07G030500, Misin07G031900, Misin07G235000, Misin07G242500, Misin07G258400, Misin07G280200, Misin07G292000, Misin07G346600, Misin07G375600, Misin07G394800, Misin07G425300, Misin07G427900, Misin07G470500, Misin07G486400, Misin08G016800, Misin08G023400, Misin08G029200, Misin08G030700, Misin08G118400, Misin08G140100, Misin08G156200, Misin08G191700, Misin08G219900, Misin08G223500, Misin08G277800,
Misin08G300300, Misin09G141000, Misin09G163300, Misin10G118800, Misin11G011200, Misin11G013300, Misin11G122800, Misin11G161300, Misin11G181800, Misin11G198900, Misin12G021000, Misin12G073500, Misin12G128000, Misin12G167900, Misin12G171400, Misin12G177500, Misin12G182800, Misin12G213900, Misin12G228200, Misin12G231700, Misin13G125800, Misin13G139800, Misin13G170400, Misin13G180500, Misin14G028200,
Misin14G089300, Misin14G135700, Misin14G139500, Misin14G147600, Misin15G020800, Misin15G079500, Misin15G110100, Misin15G115800, Misin15G155400, Misin15G158400, Misin15G167900, Misin16G093300, Misin16G128600, Misin16G130000, Misin16G132400, Misin16G184600, Misin17G128300, Misin17G130200, Misin17G131700, Misin17G184800, Misin18G009100, Misin18G092100, Misin18G094800, Misin18G095600, Misin18G109600,
Misin18G150800, Misin18G151100, Misin18G213700, Misin18G262800, Misin18G276500, Misin19G094600, Misin19G095100, Misin19G107400, Misin19G141700, Misin19G141900, Misin19G193000, Misin19G213900, Misin19G226100, Misin19G257700, MisinT092400, MisinT262800, MisinT318500, MisinT356600, MisinT391600, MisinT455300, MisinT540600

Cell cycle organisation > DNA replication (198):
Misin06G113200, Misin08G311400, Misin07G455800, Misin10G054200, Misin08G044800, Misin19G094400, Misin03G115500, Misin08G251500, Misin03G345200, Misin05G164300, Misin16G007300, Misin01G391400, Misin12G117500, Misin07G502200, Misin14G059300, Misin07G170200, Misin07G053900, Misin07G170100, Misin16G216100, Misin19G247900, Misin15G187700, Misin01G499400, Misin04G126300, Misin12G055900, Misin13G130300,
Misin03G246400, Misin01G001300, Misin19G066100, Misin18G042000, Misin17G217500, MisinT452500, Misin02G204200, Misin17G100100, Misin07G417000, Misin01G053700, Misin02G204100, Misin11G085600, Misin04G162300, Misin04G175000, Misin01G342400, Misin08G211700, Misin04G142500, MisinT197100, Misin17G167100, Misin01G190100, Misin17G097500, Misin07G515700, Misin11G265400, Misin02G335000, Misin11G117100,
Misin03G368000, Misin08G291000, Misin18G113700, Misin05G114800, Misin07G555700, Misin02G162900, Misin16G094400, Misin05G101100, Misin12G189200, Misin16G113600, Misin09G058900, Misin02G002800, Misin07G532000, Misin04G402700, Misin02G035100, MisinT350600, Misin10G093100, Misin14G120700, Misin16G154800, Misin13G034200, Misin12G111400, Misin04G262400, Misin19G115300, Misin06G331000, Misin15G098200,
Misin18G242400, Misin08G293000, Misin11G048400, Misin06G039900, Misin19G249700, Misin17G173100, Misin03G039400, Misin08G054600, Misin04G409400, Misin09G084800, Misin06G089300, Misin14G034700, MisinT200700, Misin07G508900, Misin02G061400, Misin07G513400, Misin04G408000, Misin18G120200, Misin06G055400, Misin07G156100, Misin12G251800, Misin11G195100, Misin04G249900, Misin03G156000, Misin02G038700,
Misin01G437800, Misin17G053300, Misin15G047900, Misin11G108400, Misin05G028100, Misin02G222600, MisinT218500, Misin07G510000, Misin16G174200, Misin01G051300, Misin08G301300, Misin05G141400, Misin17G177100, Misin07G286600, Misin03G369500, Misin06G157600, Misin01G064500, Misin18G095800, Misin01G214200, Misin02G354400, Misin14G080500, Misin02G387900, Misin15G184700, Misin05G013300, Misin04G366800,
Misin16G044600, Misin03G000400, Misin04G056700, Misin01G020000, Misin03G367200, MisinT029800, MisinT487800, Misin07G375900, Misin15G061900, Misin08G145200, Misin10G008100, Misin06G123400, Misin02G189500, Misin16G167400, Misin08G287000, Misin02G204000, Misin08G290900, Misin02G454000, Misin11G180400, Misin10G135200, Misin13G026000, Misin16G139700, Misin15G143000, MisinT396000, Misin01G214100,
MisinT493200, Misin02G458400, Misin11G112900, Misin08G140400, Misin01G377800, Misin07G160400, Misin14G024100, Misin06G225600, Misin07G526900, Misin18G243700, Misin12G116600, Misin15G135700, Misin14G027700, Misin15G053300, Misin11G112300, Misin03G010000, Misin05G051600, Misin08G316200, Misin09G005500, Misin01G457600, Misin18G069500, MisinT501800, Misin05G333000, Misin01G188300, Misin06G337700,
Misin02G509900, Misin15G013800, Misin01G464800, Misin09G159600, Misin19G038800, Misin01G403800, Misin06G013900, Misin02G371000, Misin02G431300, Misin14G126200, Misin08G145700, Misin04G405200, Misin15G188900, Misin07G356200, Misin09G120500, Misin07G510100, Misin03G233400, Misin02G410400, Misin06G002500, MisinT501700, Misin01G515800, Misin05G365700, Misin11G244500

Cell cycle organisation > mitosis and meiosis (313):
Misin14G168500, Misin12G101200, Misin13G029100, MisinT423500, Misin02G187100, Misin14G135200, Misin18G223100, Misin19G031300, Misin19G076100, Misin09G095400, Misin04G261900, Misin07G254600, Misin03G086200, Misin02G091600, Misin01G113000, Misin01G209100, Misin07G388600, Misin02G124200, Misin05G162900, Misin07G404500, Misin16G007300, Misin07G248700, Misin16G063300, Misin04G030900, Misin17G260800,
Misin03G218800, Misin07G249300, Misin01G193600, Misin12G119500, Misin14G165800, Misin05G106800, Misin12G062000, MisinT151200, Misin06G404400, Misin03G275900, Misin01G504400, Misin08G198200, Misin05G359900, Misin12G125800, Misin07G095400, Misin13G151500, Misin05G190900, Misin18G222000, Misin13G043300, Misin01G408400, MisinT334500, Misin03G273400, Misin18G111600, MisinT552000, Misin08G139100,
MisinT004800, Misin19G277600, Misin08G252300, Misin07G555700, Misin18G081300, Misin11G121500, Misin06G170600, Misin01G194600, Misin11G265700, Misin08G099900, Misin18G241200, Misin06G105900, Misin07G517100, Misin08G291000, Misin07G505900, Misin12G137600, Misin15G069500, Misin11G236200, Misin07G339900, Misin10G007300, Misin07G075000, Misin13G156300, Misin03G012600, Misin08G032300, Misin04G219000,
Misin04G013100, MisinT029800, Misin19G217500, Misin02G431300, Misin15G001800, Misin16G033800, Misin18G254900, MisinT569600, Misin01G437800, Misin01G012200, Misin18G226000, MisinT293500, Misin12G057800, Misin04G296200, Misin11G243500, MisinT499600, Misin15G033500, Misin08G185600, Misin13G075100, Misin07G517500, Misin03G129400, Misin17G047200, Misin18G257500, Misin09G051200, Misin15G014800,
Misin06G344400, Misin04G096800, Misin06G142700, Misin02G399800, Misin07G168200, Misin08G295500, Misin07G424800, MisinT462400, Misin01G024100, Misin06G155700, Misin04G082400, Misin05G394600, Misin06G136100, Misin04G048800, Misin06G197700, Misin07G278700, Misin02G144300, Misin05G354100, Misin14G014300, Misin19G236600, Misin18G141300, Misin17G255600, Misin08G185400, Misin02G201500, Misin15G017500,
Misin16G256700, Misin04G302000, Misin16G007900, Misin07G033900, Misin05G366200, Misin17G261000, Misin05G026200, Misin07G009900, MisinT426700, Misin05G394500, Misin08G115000, Misin12G101300, Misin18G243700, Misin02G372000, Misin06G338400, Misin01G009900, Misin03G233900, Misin16G245300, Misin18G016100, Misin06G353800, Misin12G126500, Misin18G144900, Misin18G063800, Misin08G101800, Misin14G018800,
MisinT034400, Misin15G140200, Misin08G311100, Misin06G357300, Misin01G471000, Misin07G388500, Misin15G024700, MisinT571800, Misin03G330800, Misin07G053000, Misin06G089300, Misin07G407800, MisinT487800, Misin15G180200, Misin18G064500, Misin02G016400, Misin17G027400, Misin04G297100, Misin02G114100, Misin01G063900, Misin17G222700, Misin14G054800, Misin19G217400, Misin05G357100, Misin10G081600,
Misin19G217800, Misin19G023700, Misin18G186100, Misin11G051500, Misin04G240200, Misin11G092100, Misin02G465200, Misin17G027800, Misin08G169400, Misin16G187400, Misin08G140400, Misin18G182500, Misin12G176200, Misin12G125600, Misin13G155800, Misin03G306700, Misin01G484500, Misin16G023600, Misin08G224500, MisinT034200, Misin03G273200, MisinT206700, Misin18G280900, Misin18G180300, Misin19G059000,
Misin16G256900, Misin07G060900, Misin05G114800, Misin07G278900, Misin13G074900, Misin12G254200, Misin12G000300, Misin08G038100, Misin01G380800, Misin03G264000, Misin12G119900, Misin01G001900, Misin02G183100, MisinT260300, Misin16G189100, Misin07G510100, Misin10G048400, Misin07G039000, Misin07G105900, Misin11G130300, Misin03G279600, Misin17G027500, Misin05G151700, MisinT341600, Misin05G204700,
Misin08G062900, Misin05G121700, Misin14G025000, Misin08G139200, Misin11G110800, Misin12G249600, Misin02G061900, Misin05G350000, MisinT004700, Misin19G229500, Misin12G139300, Misin11G132300, Misin12G101400, Misin07G435300, Misin01G376600, Misin08G007000, Misin19G247900, Misin05G125900, Misin04G353900, Misin07G417000, Misin17G061400, Misin02G478000, Misin19G216400, Misin15G097400, Misin08G201400,
Misin19G183000, Misin17G189100, Misin11G032000, Misin08G211700, Misin02G512900, MisinT110300, MisinT085800, Misin02G496500, Misin11G117100, Misin09G013000, Misin01G421900, Misin01G514000, Misin03G257900, Misin06G358600, Misin19G157100, Misin08G076500, Misin16G007200, Misin08G095300, Misin17G187500, Misin02G100400, Misin14G117600, Misin04G013000, Misin07G198400, Misin07G374600, Misin02G511000,
Misin19G125700, Misin03G191900, Misin07G366700, Misin16G218800, Misin16G020800, Misin07G375900, Misin06G361500, Misin14G134300, Misin06G016500, Misin09G006300, Misin02G096600, Misin16G110000, Misin07G526400, Misin15G038100, Misin01G110500, Misin12G241000, Misin08G068900, Misin05G146200, Misin04G272300, MisinT517800, Misin11G057900, Misin07G456600, Misin08G053600, Misin11G175600, Misin01G279700,
Misin03G244500, Misin07G267400, Misin11G116500, Misin11G114600, MisinT483700, Misin04G252100, Misin06G193700, Misin02G288000, Misin17G020000, Misin06G404300, MisinT251900, Misin18G032900, Misin17G183000

Cell cycle organisation > cytokinesis (182):
Misin06G282100, Misin08G209500, Misin01G106100, Misin02G093800, Misin06G085200, Misin12G246000, Misin05G252400, Misin18G014900, MisinT078900, Misin03G114200, Misin05G036500, Misin04G027000, Misin02G496600, Misin19G046200, Misin05G336300, Misin17G232700, Misin05G015000, Misin02G463600, Misin01G361100, Misin04G166100, Misin01G298600, Misin01G087200, MisinT375100, Misin10G139100, Misin02G340600,
Misin12G227000, Misin13G029200, Misin12G271600, Misin12G040800, Misin07G540900, Misin05G214300, Misin06G275300, Misin17G018500, Misin06G227500, Misin16G033600, Misin05G212000, Misin05G016700, Misin18G127100, Misin07G408200, Misin14G004900, Misin08G201900, Misin17G234700, Misin01G469300, Misin18G040900, MisinT054100, Misin02G307600, Misin18G046400, Misin02G457900, Misin04G064500, Misin18G266400,
MisinT115600, MisinT292400, Misin07G114100, Misin16G235800, Misin07G332500, Misin01G275600, Misin01G390800, Misin01G192600, Misin08G080900, Misin16G136200, Misin01G188100, Misin18G022900, Misin01G053300, Misin19G024100, Misin12G142200, Misin04G135400, Misin01G201200, MisinT221000, Misin06G224300, Misin15G158800, Misin03G297800, Misin11G255200, Misin12G205300, Misin18G183800, Misin01G041900,
Misin06G170100, Misin02G046000, Misin15G197600, Misin18G025400, Misin14G156700, Misin02G288400, Misin02G220300, Misin06G027700, Misin19G010900, Misin01G318400, Misin02G130700, Misin02G267200, Misin04G372800, Misin10G139800, Misin08G114700, Misin16G234100, Misin05G292000, Misin17G136900, Misin05G170600, Misin11G246400, Misin18G186600, Misin19G149500, Misin15G170100, Misin06G225800, Misin19G024200,
Misin02G026900, MisinT325800, Misin07G535900, Misin07G374000, Misin07G400800, Misin19G133700, Misin03G060000, Misin12G037800, MisinT576200, Misin03G017200, Misin06G250800, Misin01G504500, MisinT356300, Misin16G117000, Misin04G040400, Misin02G464100, Misin03G033400, Misin06G234200, Misin01G143600, Misin05G082400, Misin11G232200, Misin08G132300, Misin06G004600, Misin19G020900, Misin17G208700,
Misin02G118300, Misin08G201000, Misin07G414300, Misin16G223000, Misin02G027900, Misin01G228700, Misin08G319700, Misin19G177000, Misin18G014700, Misin06G333900, Misin03G112300, Misin11G250000, Misin05G394700, Misin16G003400, Misin16G099900, Misin12G230300, Misin02G184300, Misin17G047300, Misin03G150400, Misin12G275500, Misin14G147800, Misin02G388600, Misin18G151700, Misin16G205400, Misin10G008700,
Misin19G263100, Misin19G021200, Misin14G140100, Misin07G168400, Misin17G115700, Misin08G161200, MisinT346500, Misin01G044300, Misin11G136000, Misin03G159100, Misin05G269500, Misin01G471900, Misin05G284000, Misin13G105200, Misin03G056900, Misin02G067300, Misin19G039600, Misin16G003100, Misin11G211200, Misin06G404500, Misin16G263700, Misin01G075300, Misin05G209000, Misin12G268600, Misin14G000400,
Misin06G255600, Misin19G168600, Misin11G030600, Misin04G006900, Misin18G171100, Misin08G138500, Misin08G327000

Cell cycle organisation > organellar DNA replication (51):
Misin01G004600 Misin01G032800 Misin01G137300 Misin01G139900 Misin01G165600 Misin01G330400 Misin01G424400 Misin02G019200 Misin02G135000 Misin02G138300 Misin02G145100 Misin02G405100 Misin03G223400 Misin04G244400 Misin04G340000 Misin05G123900 Misin05G124500 Misin05G237200 Misin05G347600 Misin05G349600 Misin05G355100 Misin05G396000 Misin06G107100 Misin06G107400 Misin06G206400
Misin06G342000 Misin06G344300 Misin06G402300 Misin07G045800 Misin07G464300 Misin08G046400 Misin11G135800 Misin11G229100 Misin11G257000 Misin12G142000 Misin12G243100 Misin12G266500 Misin16G031600 Misin16G195300 Misin17G198700 Misin18G036500 Misin18G045000 Misin18G137900 Misin18G138100 Misin18G223700 Misin19G033400 Misin19G040900 Misin19G053700 Misin19G215700 MisinT219000
MisinT226700

Cell cycle organisation > organelle division (59):
Misin15G057400, MisinT202000, MisinT518500, Misin03G050000, Misin04G060000, Misin17G128800, Misin11G272800, Misin06G016900, Misin11G251900, Misin11G259100, Misin08G112900, Misin18G010000, Misin16G129100, Misin12G279500, Misin08G016100, Misin19G009300, Misin11G042400, Misin02G372800, MisinT273000, Misin17G124900, Misin02G084300, Misin05G160900, Misin03G254800, Misin16G115900, Misin02G278200,
Misin02G489700, Misin04G037000, Misin14G097700, Misin08G155100, Misin11G183700, Misin07G113300, Misin02G352200, Misin19G016400, Misin05G025800, Misin04G274600, Misin12G263700, Misin12G192900, Misin06G006100, Misin12G072000, Misin12G274000, Misin05G016300, Misin15G113000, MisinT168600, Misin05G373500, Misin01G512200, Misin12G159300, Misin14G058500, Misin06G380300, Misin11G154200, MisinT047600,
Misin16G150500, Misin03G023600, Misin01G288600, Misin11G066100, Misin01G376900, MisinT155000, Misin04G406100, Misin01G346100, Misin07G349700

Cell cycle organisation > germline development (33):
- Misin01G055900
- Misin01G385500
- Misin02G040700
- Misin02G377900
- Misin03G001600
- Misin03G009500
- Misin03G173100
- Misin03G182300
- Misin03G342900
- Misin04G165500
- Misin04G201400
- Misin04G253800
- Misin06G183100
- Misin06G287000
- Misin07G178000
- Misin07G215600
- Misin07G238300
- Misin09G159900
- Misin10G135500
- Misin11G167200
- Misin12G185000
- Misin13G176800
- Misin13G196000
- Misin15G072000
- Misin16G207800
- Misin17G206300
- Misin18G065000
- Misin18G100900
- Misin18G102300
- Misin19G070100
- MisinT036200
- MisinT180700
- MisinT403800
